Organism: Rhizorhapis suberifaciens. Proteins placed by automatic annotation (unreviewed entries).

Member: preQ1 synthase (EC 1.7.1.13). Genes: queF (HNQ99_001096, A0A840HSA4)
  7-aminomethyl-7-carbaguanine + 2 NADP(+) = 7-cyano-7-carbaguanine + 2 NADPH + 3 H(+) [RHEA:13409]
Member: tRNA-guanosine(34) preQ1 transglycosylase (EC 2.4.2.29). Genes: tgt (HNQ99_000054, A0A840HQD4)
  7-aminomethyl-7-carbaguanine + guanosine(34) in tRNA = 7-aminomethyl-7-carbaguanosine(34) in tRNA + guanine [RHEA:24104]
Member: S-adenosylmethionine:tRNA ribosyltransferase-isomerase (EC 2.4.99.17). Genes: queA (HNQ99_000051, A0A840HPX2)
  7-aminomethyl-7-carbaguanosine(34) in tRNA + S-adenosyl-L-methionine = epoxyqueuosine(34) in tRNA + adenine + L-methionine + 2 H(+) [RHEA:32155]
Member: epoxyqueuosine reductase (EC 1.17.99.6). Genes: queG (HNQ99_001368, A0A840HUB1)
  epoxyqueuosine(34) in tRNA + AH2 = queuosine(34) in tRNA + A + H2O [RHEA:32159]

Pathway: tRNA-queuosine biosynthesis (trna modification) in Rhizorhapis suberifaciens.
